A KEGG organism pathway
Organism: Vulpes vulpes (red fox) (Eukaryotes > Animals > Mammals > Carnivora)
Derived from the reference map by orthology, which does not show that the pathway is active here.

[Reaction sequence 1]
1. D-Mannose => D-Mannose 6-phosphate. ATP + D-Mannose <=> ADP + D-Mannose 6-phosphate (R01326, EC 2.7.1.1). Catalysed by hexokinase: HK2 (112916701), HKDC1 (112923912), HK1 (112923920), HK3 (112925741).
2. D-Mannose 6-phosphate <=> D-Mannose 1-phosphate (R01818, EC 5.4.2.8). Catalysed by phosphomannomutase: PMM2 (112923303), PMM1 (112934083).
3. D-Mannose 1-phosphate => GDP-mannose. GTP + D-Mannose 1-phosphate <=> Diphosphate + GDP-mannose (R00885, EC 2.7.7.13). Catalysed by mannose-1-phosphate guanylyltransferase: GMPPB (112911432), GMPPA (112922514).

[Reaction sequence 2]
1. GDP-mannose => GDP-4-dehydro-6-deoxy-D-mannose. GDP-mannose <=> GDP-4-dehydro-6-deoxy-D-mannose + H2O (R00888, EC 4.2.1.47). Catalysed by GDPmannose 4,6-dehydratase: GMDS (112907413).
2. GDP-4-dehydro-6-deoxy-D-mannose => GDP-L-fucose. GDP-L-fucose + NADP+ <=> GDP-4-dehydro-6-deoxy-D-mannose + NADPH + H+ (R05692, EC 1.1.1.271). Catalysed by GDP-L-fucose synthase: GFUS (112911142).

[Further reactions]
D-Fructose 6-phosphate <=> D-Mannose 6-phosphate. D-Mannose 6-phosphate <=> D-Fructose 6-phosphate (R00772, EC 5.3.1.8). Catalysed by mannose-6-phosphate isomerase: MPI (112909341).
D-Fructose => D-Fructose 6-phosphate. ATP + D-Fructose <=> ADP + D-Fructose 6-phosphate (R00760, EC 2.7.1.1). Catalysed by hexokinase: HK2, HKDC1, HK1, HK3.
D-Fructose 6-phosphate => D-Fructose 1,6-bisphosphate. ATP + D-Fructose 6-phosphate <=> ADP + D-Fructose 1,6-bisphosphate (R00756, EC 2.7.1.11). Catalysed by 6-phosphofructokinase 1: PFKL (112909527), PFKM (112921217), PFKP (112933776).
D-Fructose 1,6-bisphosphate => D-Fructose 6-phosphate. D-Fructose 1,6-bisphosphate + H2O <=> D-Fructose 6-phosphate + Orthophosphate (R00762, EC 3.1.3.11). Catalysed by fructose-1,6-bisphosphatase I: FBP1 (112908705), FBP2 (112908710).
D-Fructose 1,6-bisphosphate <=> D-Glyceraldehyde 3-phosphate. D-Fructose 1,6-bisphosphate <=> Glycerone phosphate + D-Glyceraldehyde 3-phosphate (R01068, EC 4.1.2.13). Catalysed by fructose-bisphosphate aldolase, class I: 112925837, ALDOA (112929206), ALDOB (112930865), ALDOC (112933057).
D-Glyceraldehyde 3-phosphate <=> Glycerone phosphate (R01015, EC 5.3.1.1). Catalysed by triosephosphate isomerase (TIM): 112912768, TPI1 (112917332).
beta-D-Fructose 2,6-bisphosphate => D-Fructose 6-phosphate. beta-D-Fructose 2,6-bisphosphate + H2O <=> D-Fructose 6-phosphate + Orthophosphate (R00763, EC 3.1.3.46). Catalysed by 6-phosphofructo-2-kinase / fructose-2,6-biphosphatase 3: PFKFB3 (112933606); fructose-2,6-bisphosphatase: TIGAR (112917378); 6-phosphofructo-2-kinase / fructose-2,6-biphosphatase 1: PFKFB1 (112912372); 6-phosphofructo-2-kinase / fructose-2,6-biphosphatase 2: PFKFB2 (112910988); 6-phosphofructo-2-kinase / fructose-2,6-biphosphatase 4: PFKFB4 (112912045).
D-Fructose => D-Fructose 1-phosphate. ATP + D-Fructose <=> ADP + D-Fructose 1-phosphate (R00866, EC 2.7.1.3). Catalysed by ketohexokinase: KHK (112908466).
D-Fructose 1-phosphate <=> Glycerone phosphate + D-Glyceraldehyde (R02568, EC 4.1.2.13). Catalysed by fructose-bisphosphate aldolase, class I: 112925837, ALDOA, ALDOB, ALDOC.
D-Glyceraldehyde => D-Glyceraldehyde 3-phosphate. ATP + D-Glyceraldehyde <=> ADP + D-Glyceraldehyde 3-phosphate (R01059, EC 2.7.1.28). Catalysed by triose/dihydroxyacetone kinase / FAD-AMP lyase (cyclizing): TKFC (112911058).
beta-D-Fructose 2,6-bisphosphate => beta-D-Fructose 6-phosphate. beta-D-Fructose 2,6-bisphosphate + H2O <=> beta-D-Fructose 6-phosphate + Orthophosphate (R02731, EC 3.1.3.46). Catalysed by 6-phosphofructo-2-kinase / fructose-2,6-biphosphatase 3: PFKFB3; fructose-2,6-bisphosphatase: TIGAR.
D-Sorbitol <=> D-Fructose. D-Sorbitol + NAD+ <=> D-Fructose + NADH + H+ (R00875, EC 1.1.1.14). Catalysed by L-iditol 2-dehydrogenase: SORD (112920026).
D-Sorbitol <=> alpha-D-Glucose. D-Sorbitol + NADP+ <=> alpha-D-Glucose + NADPH + H+ (R01787, EC 1.1.1.21). Catalysed by aldehyde reductase: AKR1B1 (112928987).
L-Fucose => L-Fucose 1-phosphate. ATP + L-Fucose <=> ADP + L-Fucose 1-phosphate (R03161, EC 2.7.1.52). Catalysed by fucokinase: FCSK (112929501).
L-Fucose 1-phosphate <=> GDP-L-fucose. GTP + L-Fucose 1-phosphate <=> Diphosphate + GDP-L-fucose (R01951, EC 2.7.7.30). Catalysed by fucose-1-phosphate guanylyltransferase: FPGT (112934592).
L-Fucose => L-Fucono-1,5-lactone. L-Fucose + NAD+ <=> L-Fucono-1,5-lactone + NADH + H+ (R08926, EC 1.1.1.122). Catalysed by D-threo-aldose 1-dehydrogenase: HSD17B14 (112931243).
L-Fuconate => 2-Dehydro-3-deoxy-L-fuconate. L-Fuconate <=> 2-Dehydro-3-deoxy-L-fuconate + H2O (R03688, EC 4.2.1.68). Catalysed by L-fuconate dehydratase: ENOSF1 (112925740).

Name of this pathway: Fructose and mannose metabolism - Vulpes vulpes (red fox)
KEGG pathway vvp00051
Class: Metabolism > Carbohydrate metabolism

[Modules complete in this genome]
GDP-L-Fuc biosynthesis, GDP-Man => GDP-L-Fuc (M01016)
GDP-Man biosynthesis, Man => GDP-Man (M01015)
GDP-Man biosynthesis, Fru-6P => GDP-Man (M01000)
